Pathway: Vitamin B6 metabolism - Pantoea jilinensis
KEGG pathway pji00750
Organism: Pantoea jilinensis (Prokaryotes > Bacteria > Enterobacteria > Pantoea)
The steps and any description are KEGG's general ones. This genome's genes are matched to them by orthology.
Only part of this genome's gene assignments is listed here.
Class: Metabolism > Metabolism of cofactors and vitamins

[Pyridoxal phosphate biosynthesis, erythrose-4P => pyridoxal-P (module M00124, complete in this genome)]
Step 1: D-Erythrose 4-phosphate <=> 4-Phospho-D-erythronate. D-Erythrose 4-phosphate + NAD+ + H2O <=> 4-Phospho-D-erythronate + NADH + H+ (R01825, EC 1.2.1.72). Catalysed by D-erythrose 4-phosphate dehydrogenase: epd (KTJ90_03660).
Step 2: 4-Phospho-D-erythronate <=> 2-Oxo-3-hydroxy-4-phosphobutanoate. 4-Phospho-D-erythronate + NAD+ <=> 2-Oxo-3-hydroxy-4-phosphobutanoate + NADH + H+ (R04210, EC 1.1.1.290). Catalysed by erythronate-4-phosphate dehydrogenase: pdxB (KTJ90_05820).
Step 3: 2-Oxo-3-hydroxy-4-phosphobutanoate <=> O-Phospho-4-hydroxy-L-threonine. O-Phospho-4-hydroxy-L-threonine + 2-Oxoglutarate <=> 2-Oxo-3-hydroxy-4-phosphobutanoate + L-Glutamate (R05085, EC 2.6.1.52). Catalysed by phosphoserine aminotransferase: serC (KTJ90_12795).
Step 4: O-Phospho-4-hydroxy-L-threonine => 2-Amino-3-oxo-4-phosphonooxybutyrate. O-Phospho-4-hydroxy-L-threonine + NAD+ <=> 2-Amino-3-oxo-4-phosphonooxybutyrate + NADH + H+ (R05681, EC 1.1.1.262). Catalysed by 4-hydroxythreonine-4-phosphate dehydrogenase: pdxA (KTJ90_15990).
Step 5: 2-Amino-3-oxo-4-phosphonooxybutyrate => 3-Amino-2-oxopropyl phosphate. 2-Amino-3-oxo-4-phosphonooxybutyrate <=> 3-Amino-2-oxopropyl phosphate + CO2 (R07406, EC 1.1.1.262). Catalysed by 4-hydroxythreonine-4-phosphate dehydrogenase: pdxA.
Step 6: 3-Amino-2-oxopropyl phosphate => Pyridoxine phosphate. 3-Amino-2-oxopropyl phosphate + 1-Deoxy-D-xylulose 5-phosphate <=> Pyridoxine phosphate + Orthophosphate + 2 H2O (R05838, EC 2.6.99.2). Catalysed by pyridoxine 5-phosphate synthase: pdxJ (KTJ90_04875).
Step 7: Pyridoxine phosphate => Pyridoxal phosphate. Reaction R00278.

[Further reactions]
- O-Phospho-4-hydroxy-L-threonine => 4-Hydroxy-L-threonine. O-Phospho-4-hydroxy-L-threonine + H2O <=> 4-Hydroxy-L-threonine + Orthophosphate (R05086, EC 4.2.3.1). Catalysed by threonine synthase: thrC (KTJ90_16115).
- Pyridoxal => Pyridoxal phosphate. ATP + Pyridoxal <=> ADP + Pyridoxal phosphate (R00174, EC 2.7.1.35). Catalysed by pyridoxine kinase: pdxY (KTJ90_10315).
- Pyridoxine => Pyridoxine phosphate. ATP + Pyridoxine <=> ADP + Pyridoxine phosphate (R01909, EC 2.7.1.35). Catalysed by pyridoxine kinase: pdxY.
- Pyridoxamine => Pyridoxamine phosphate. ATP + Pyridoxamine <=> ADP + Pyridoxamine phosphate (R02493, EC 2.7.1.35). Catalysed by pyridoxine kinase: pdxY.

[Modules complete in this genome]
- Pyridoxal phosphate biosynthesis, erythrose-4P => pyridoxal-P (M00124)
